# Vesicle trafficking > endocytic trafficking > ESCRT-mediated sorting > ESCRT-I complex > component VPS23

Organism: Helianthus annuus
Source: MapMan bin assignment (PLAZA 5.0)

Genes assigned to this bin (2):
- HanXRQChr01g0028021
- HanXRQChr12g0383231

Identifier: 22.4.1.1.1
Parent bin: Vesicle trafficking > endocytic trafficking > ESCRT-mediated sorting > ESCRT-I complex
